# RNA processing > pre-mRNA splicing > spliceosome-associated non-snRNP MOS4-associated complex (MAC) > core components > component MAC3

Organism: Erigeron canadensis
Source: MapMan bin assignment (PLAZA 5.0)

Genes assigned to this bin (1):
- ECA248G3697

Identifier: 16.2.5.1.4
Parent bin: RNA processing > pre-mRNA splicing > spliceosome-associated non-snRNP MOS4-associated complex (MAC) > core components
